Cyanoamino acid metabolism - Campylobacter avium
KEGG pathway cavi00460
Organism: Campylobacter avium (Prokaryotes > Bacteria > Campylobacterota > Campylobacter)
The steps and any description are KEGG's general ones. This genome's genes are matched to them by orthology.
Class: Metabolism > Metabolism of other amino acids

Reactions
alpha-Aminopropiononitrile => Alanine. alpha-Aminopropiononitrile + 2 H2O <=> Alanine + Ammonia (R03542, EC 3.5.5.1). Catalysed by nitrilase: CAV_0361.
gamma-Amino-gamma-cyanobutanoate => Glutamate. gamma-Amino-gamma-cyanobutanoate + 2 H2O <=> Glutamate + Ammonia (R01887, EC 3.5.5.1). Catalysed by nitrilase: CAV_0361.
L-Asparagine => L-Aspartate. L-Asparagine + H2O <=> L-Aspartate + Ammonia (R00485, EC 3.5.1.1). Catalysed by L-asparaginase: ansB (CAV_1645).
Glycine <=> L-Serine. 5,10-Methylenetetrahydrofolate + Glycine + H2O <=> Tetrahydrofolate + L-Serine (R00945, EC 2.1.2.1). Catalysed by glycine hydroxymethyltransferase: glyA (CAV_0426).
